Organism: Saliterribacillus persicus. Proteins placed by automatic annotation (unreviewed entries).

Sub-pathway: L-serine from 3-phospho-D-glycerate
Step 1 of 3: phosphoglycerate dehydrogenase (EC 1.1.1.95); 2-oxoglutarate reductase (EC 1.1.1.399). Genes: DFR57_11336 (A0A368X9B6)
  (2R)-3-phosphoglycerate + NAD(+) = 3-phosphooxypyruvate + NADH + H(+) [RHEA:12641]
  (R)-2-hydroxyglutarate + NAD(+) = 2-oxoglutarate + NADH + H(+) [RHEA:49612]
Step 2 of 3: phosphoserine transaminase (EC 2.6.1.52). Genes: serC (DFR57_102176, A0A368Y9E9)
  O-phospho-L-serine + 2-oxoglutarate = 3-phosphooxypyruvate + L-glutamate [RHEA:14329]
  4-(phosphooxy)-L-threonine + 2-oxoglutarate = (R)-3-hydroxy-2-oxo-4-phosphooxybutanoate + L-glutamate [RHEA:16573]

Pathway: L-serine biosynthesis (amino-acid biosynthesis) in Saliterribacillus persicus.
